D-alanine biosynthesis in Azospirillum humicireducens

Class: Amino-acid biosynthesis. Proteins placed by automatic annotation (unreviewed entries).

Sub-pathway: D-alanine from L-alanine
Step 1 of 1: alanine racemase (EC 5.1.1.1). Genes: alr (A6A40_13890, A0A168YBY3)
  L-alanine = D-alanine [RHEA:20249]
